A KEGG organism pathway
Organism: Kluyvera ascorbata (Prokaryotes > Bacteria > Enterobacteria > Kluyvera)
The steps and any description are KEGG's general ones. This genome's genes are matched to them by orthology.

Genes
KATP_23260: arginase [K01476; EC 3.5.3.1]
KATP_07190: ornithine decarboxylase [K01581; EC 4.1.1.17]
KATP_31920: ornithine decarboxylase SpeF [K01581; EC 4.1.1.17]

Compounds on the reference map, across all species
ATP; NAD+; S-Adenosyl-L-methionine; D-Glucose; L-Arginine; L-Methionine; UTP; L-Ornithine; Putrescine; Fatty acid; (S)-Lactate; Cholesterol; Prostaglandin E2; Cholesterol ester; Phosphatidylserine; 1-Acyl-sn-glycero-3-phosphocholine; Sphingosine 1-phosphate; Lipoxin A4; 25-Hydroxycholesterol; Cholest-5-ene-3beta,26-diol; Resolvin D1

Name of this pathway: Efferocytosis - Kluyvera ascorbata
KEGG pathway kas04148
Class: Cellular Processes > Transport and catabolism

Related pathways
Glycolysis / Gluconeogenesis
